# CEMIP
Organism: Homo sapiens
Evidence: text mining, prediction, high-throughput screens or automatic expansion of pathway diagrams; not curated as such by hand
Identifier: Q8WUJ3
Protein name: Cell migration-inducing and hyaluronan-binding protein

Text-mined or predicted regulation:
- FOXA1 (Hepatocyte nuclear factor 3-alpha) regulates transcription of CEMIP [PAZAR, DoRothEA confidence D; PMID 21572391]
- Transcription factors without a cited paper, each regulates transcription of CEMIP: CCNT2, CEBPB, E2F6, EP300, HDAC2, JUNB, JUND, MAX, STAT2, TAL1 [ENCODE-distal]; CEBPA, E2F1, ESR1, FOXP1, GATA3, HNF4A, MITF, SOX2, STAT1, TFAP2C [PAZAR, DoRothEA confidence D]; CTCF [ENCODE-proximal, PAZAR, DoRothEA confidence D]; EGR1, FOS, GATA2, SPI1 [ENCODE-distal, PAZAR, DoRothEA confidence D]; MNT, ZNF217 [ReMap, DoRothEA confidence D]; RAD21 [ENCODE-proximal]; REST [ENCODE-distal, ENCODE-proximal]